# Protein translocation > chloroplast > thylakoid membrane Tat translocation system

Organism: Spirodela polyrhiza
Source: MapMan bin assignment (MapMan store resource 545)

Protein translocation > chloroplast > thylakoid membrane Tat translocation system > dual-targeted component TatA (1):
spipo9g0009000

Protein translocation > chloroplast > thylakoid membrane Tat translocation system > component cpTatB (1):
spipo17g0043800

Protein translocation > chloroplast > thylakoid membrane Tat translocation system > component cpTatC (1):
- spipo8g0060000

Identifier: 23.1.6
Parent bin: Protein translocation > chloroplast
Child terms with annotated genes: Protein translocation > chloroplast > thylakoid membrane Tat translocation system > dual-targeted component TatA (1); Protein translocation > chloroplast > thylakoid membrane Tat translocation system > component cpTatB (1); Protein translocation > chloroplast > thylakoid membrane Tat translocation system > component cpTatC (1)
